Metabolic network seed_Opt224308_1 of Bacillus subtilis (strain 168): one group of reactions.

- glutamate racemase (rxn00193): D-glutamate <=> L-glutamate [cytoplasm]. Genes: peg.2842
- L-ribulose-5-phosphate 4-epimerase (rxn04082): D-xylulose 5-phosphate <=> L-ribulose 5-phosphate [cytoplasm]. Genes: peg.2881
- D-Ribulose-5-phosphate 3-epimerase (rxn01116): D-ribulose 5-phosphate <=> D-xylulose 5-phosphate [cytoplasm]. Genes: peg.1581
- UDP-N-acetyl-D-glucosamine 2-epimerase (rxn00292): UDP + N-acetyl-D-mannosamine + H(+) <=> UDP-N-acetyl-alpha-D-glucosamine + H2O [cytoplasm]. Genes: peg.3572
- UDP-N-acetyl-D-glucosamine 4-epimerase (rxn00295): UDP-N-acetyl-alpha-D-galactosamine <=> UDP-N-acetyl-alpha-D-glucosamine [cytoplasm]. Genes: peg.3891
- UDP-N-acetyl-D-glucosamine 2-epimerase (rxn00297): UDP-N-acetyl-alpha-D-mannosamine <=> UDP-N-acetyl-alpha-D-glucosamine [cytoplasm]. Genes: peg.3572
- UDP-glucose 4-epimerase (rxn00214): UDP-alpha-D-galactose <=> UDP-alpha-D-glucose [cytoplasm]. Genes: peg.3891
- alanine racemase (rxn00283): D-alanine <=> L-alanine [cytoplasm]. Genes: peg.464
- LL-2,6-Diaminoheptanedioate 2-epimerase (rxn01974): meso-2,6-diaminopimelate <=> (2S,6S)-2,6-diaminopimelate [cytoplasm]. Genes: peg.3223

Group: Isomerases: racemases and epimerases (EC 5.1)
